Hypericibacter-adhaerens (paromita98/RECONSTRUCTION-OF-GENOME-SCALE-METABOLIC-MODEL): assimilatory sulfate reduction III
Organism: Hypericibacter adhaerens
5 reactions and 2 genes.

1. ATP:sulfate adenylyltransferase (rxn00379_c0), EC 2.7.7.4
   ATP + Sulfate <=> PPi + APS  (cytosol)
   Genes: NZ_CP042582_1_3098062_3096227 and NZ_CP042582_1_3098901_3098113

2. AMP,sulfite:thioredoxin-disulfide oxidoreductase(adenosine-5'-phosphosulfate-forming) (rxn05256_c0), EC 1.8.4.10
   APS + trdrd => H+ + AMP + Sulfite + trdox  (cytosol)

3. hydrogen-sulfide:NADP+ oxidoreductase (rxn00623_c0), EC 1.8.1.2
   3 H+ + 3 NADPH + Sulfite => 3 H2O + 3 NADP + H2S  (cytosol)

4. Hydrogen selenide:NADP+ oxidoreductase (rxn02570_c0), EC 1.8.1.2
   3 H2O + 4 NADP + Selenide <=> 2 H+ + 4 NADPH + Selenite  (cytosol)

5. ATP:selenate adenylyltransferase (rxn03373_c0), EC 2.7.7.4
   ATP + Selenate => PPi + H+ + Adenylylselenate  (cytosol)
   Genes: NZ_CP042582_1_3098062_3096227 and NZ_CP042582_1_3098901_3098113